Pathway: Purine metabolism - Bacteroides mucinivorans CG01
KEGG pathway bmuc00230
Organism: Bacteroides mucinivorans CG01
The steps and any description are KEGG's general ones. This genome's genes are matched to them by orthology.
Only part of this genome's gene assignments is listed here.
Class: Metabolism > Nucleotide metabolism

Reactions:
- 5-Phosphoribosylamine => 5'-Phosphoribosylglycinamide. ATP + 5-Phosphoribosylamine + Glycine <=> ADP + Orthophosphate + 5'-Phosphoribosylglycinamide (R04144, EC 6.3.4.13). Catalysed by phosphoribosylamine---glycine ligase: purD (VCM39_21920).
- 5'-Phosphoribosyl-N-formylglycinamide => 2-(Formamido)-N1-(5'-phosphoribosyl)acetamidine. ATP + 5'-Phosphoribosyl-N-formylglycinamide + L-Glutamine + H2O <=> ADP + Orthophosphate + 2-(Formamido)-N1-(5'-phosphoribosyl)acetamidine + L-Glutamate (R04463, EC 6.3.5.3). Catalysed by phosphoribosylformylglycinamidine synthase: purL (VCM39_05820).
- IMP => Inosine. IMP + H2O <=> Inosine + Orthophosphate (R01126, EC 3.1.3.5). Catalysed by 5'/3'-nucleotidase: surE (VCM39_18240).
- AMP => Adenosine. AMP + H2O <=> Adenosine + Orthophosphate (R00183, EC 3.1.3.5). Catalysed by 5'/3'-nucleotidase: surE.
- Xanthosine 5'-phosphate => GMP. ATP + Xanthosine 5'-phosphate + Ammonia <=> AMP + Diphosphate + GMP (R01230, EC 6.3.5.2). Catalysed by GMP synthase (glutamine-hydrolysing): guaA (VCM39_17125).
- Xanthosine 5'-phosphate => GMP. ATP + Xanthosine 5'-phosphate + L-Glutamine + H2O <=> AMP + Diphosphate + GMP + L-Glutamate (R01231, EC 6.3.5.2). Catalysed by GMP synthase (glutamine-hydrolysing): guaA.
- GMP => Guanosine. GMP + H2O <=> Guanosine + Orthophosphate (R01227, EC 3.1.3.5). Catalysed by 5'/3'-nucleotidase: surE.
- Hypoxanthine => IMP. IMP + Diphosphate <=> Hypoxanthine + 5-Phospho-alpha-D-ribose 1-diphosphate (R01132, EC 2.4.2.8). Catalysed by hypoxanthine phosphoribosyltransferase: hpt (VCM39_16280).
- dAMP <=> Deoxyadenosine. dAMP + H2O <=> Deoxyadenosine + Orthophosphate (R02088, EC 3.1.3.5). Catalysed by 5'/3'-nucleotidase: surE.
- Xanthine => Xanthosine 5'-phosphate. Xanthosine 5'-phosphate + Diphosphate <=> Xanthine + 5-Phospho-alpha-D-ribose 1-diphosphate (R02142, EC 2.4.2.22, 2.4.2.8). Catalysed by hypoxanthine phosphoribosyltransferase: hpt; xanthine phosphoribosyltransferase: xpt (VCM39_13600).
- Xanthosine 5'-phosphate => Xanthosine. Xanthosine 5'-phosphate + H2O <=> Xanthosine + Orthophosphate (R02719, EC 3.1.3.5). Catalysed by 5'/3'-nucleotidase: surE.
- Guanine => GMP. GMP + Diphosphate <=> Guanine + 5-Phospho-alpha-D-ribose 1-diphosphate (R01229, EC 2.4.2.22, 2.4.2.8). Catalysed by hypoxanthine phosphoribosyltransferase: hpt; xanthine phosphoribosyltransferase: xpt.
- dGMP <=> Deoxyguanosine. dGMP + H2O <=> Deoxyguanosine + Orthophosphate (R01968, EC 3.1.3.5). Catalysed by 5'/3'-nucleotidase: surE.
- 3'-AMP => Adenosine. 3'-AMP + H2O <=> Adenosine + Orthophosphate (R01562, EC 3.1.3.6). Catalysed by 5'/3'-nucleotidase: surE.
- Guanosine 3'-phosphate => Guanosine. Guanosine 3'-phosphate + H2O <=> Guanosine + Orthophosphate (R02148, EC 3.1.3.6). Catalysed by 5'/3'-nucleotidase: surE.
- Sulfate => Adenylyl sulfate. ATP + Sulfate <=> Diphosphate + Adenylyl sulfate (R00529, EC 2.7.7.4). Catalysed by sulfate adenylyltransferase subunit 2: cysD (VCM39_13715).
- Adenylyl sulfate => 3'-Phosphoadenylyl sulfate. ATP + Adenylyl sulfate <=> ADP + 3'-Phosphoadenylyl sulfate (R00509, EC 2.7.1.25). Catalysed by adenylylsulfate kinase: cysC (VCM39_13720).
